FAD biosynthesis in Roseinatronobacter ekhonensis

Class: Cofactor biosynthesis. Proteins placed by automatic annotation (unreviewed entries).

Sub-pathway: FAD from FMN
Step 1 of 1: FAD synthase (EC 2.7.7.2); riboflavin kinase (EC 2.7.1.26). Genes: ribF (ROE7235_00055, A0A3B0MQV2)
  FMN + ATP + H(+) = FAD + diphosphate [RHEA:17237]
  riboflavin + ATP = FMN + ADP + H(+) [RHEA:14357]
